AGORA2 Bacteroides salanitronis DSM 18170: Folate metabolism
Organism: Bacteroides salanitronis DSM 18170
21 reactions and 15 genes.

1. 4-amino-4-deoxychorismate synthase (ADCS), EC 2.6.1.85
   chorismate + L-glutamine => 4-amino-4-deoxychorismate + L-glutamate  (cytosol)
   Genes: BACSA_RS14880 or BACSA_RS14880

2. dihydrofolate synthase (DHFS), EC 6.3.2.12
   ATP + Dihydropteroate + L-glutamate => ADP + 7,8-Dihydrofolate + H+ + phosphate  (cytosol)
   Genes: BACSA_RS04635 and BACSA_RS04635

3. dihydrofolate reductase (DHFOR2), EC 1.5.1.3
   7,8-Dihydrofolate + NADP+ <=> Folate + NADPH  (cytosol)
   Genes: BACSA_RS06305

4. Dihydrofolate Reductase (DHFR), EC 1.5.1.3
   7,8-Dihydrofolate + H+ + NADPH <=> NADP+ + 5,6,7,8-Tetrahydrofolate  (cytosol)
   Genes: BACSA_RS06305

5. TetrahydrofolateL-glutamate gamma-ligase (ADP-forming) (FPGS_tm), EC 6.3.2.17
   ATP + L-glutamate + 5,6,7,8-Tetrahydrofolate => ADP + H+ + phosphate + Tetrahydrofolyl-[Glu](2)  (cytosol)
   Genes: BACSA_RS04635 and BACSA_RS04635

6. Formate-Tetrahydrofolate Ligase (FTHFL), EC 6.3.2.17
   ATP + Formate + 5,6,7,8-Tetrahydrofolate => 10-Formyltetrahydrofolate + ADP + phosphate  (cytosol)
   Genes: BACSA_RS03420

7. Folylpolyglutamate Synthetase (10Fthf) (FPGS7), EC 6.3.2.17
   10-Formyltetrahydrofolate + ATP + 4 L-glutamate => 10-formyltetrahydrofolate-[Glu](5) + ADP + 3 H2O + H+ + phosphate  (cytosol)
   Genes: BACSA_RS04635 and BACSA_RS04635

8. Methenyltetrahydrofolate Cyclohydrolase (MTHFC), EC 3.5.4.9
   H2O + 5,10-Methenyltetrahydrofolate <=> 10-Formyltetrahydrofolate + H+  (cytosol)
   Genes: BACSA_RS03420 or (BACSA_RS05030 and BACSA_RS05030)

9. alkaline phosphatase (Dihydroneopterin) (AKP1), EC 3.1.3.1
   7,8-dihydroneopterin 3-triphosphate(4-) + 3 H2O => Dihydroneopterin + 2 H+ + 3 phosphate  (cytosol)
   Genes: BACSA_RS00965 or BACSA_RS10215

10. dihydroneopterin aldolase (DHNPA), EC 4.1.2.25
   Dihydroneopterin => 2-Amino-4-hydroxy-6-hydroxymethyl-7,8-dihydropteridine + glycolaldehyde  (cytosol)
   Genes: BACSA_RS00560

11. dihydropteroate synthase (DHPS), EC 2.5.1.15
   2-Amino-4-hydroxy-6-hydroxymethyl-7,8-dihydropteridine + 4-Aminobenzoate => Dihydropteroate + H2O  (cytosol)
   Genes: BACSA_RS07400

12. 2-amino-4-hydroxy-6-hydroxymethyldihydropteridine diphosphokinase (HPPK), EC 2.7.6.3
   2-Amino-4-hydroxy-6-hydroxymethyl-7,8-dihydropteridine + ATP => 2-Amino-4-hydroxy-6-hydroxymethyl-7,8-dihydropteridine diphosphate + AMP + H+  (cytosol)
   Genes: BACSA_RS11575 or BACSA_RS03145

13. dihydropteroate synthase (FOLD3), EC 2.5.1.15
   2-Amino-4-hydroxy-6-hydroxymethyl-7,8-dihydropteridine diphosphate + 4-Aminobenzoate => Dihydropteroate + Diphosphate  (cytosol)
   Genes: BACSA_RS07400

14. Meso-diaminopimelate D-dehydrogenase (DAPMDH), EC 1.4.1.16
   meso-2,6-Diaminoheptanedioate + H2O + NADP+ <=> H+ + L-2-Amino-6-oxopimelate + NADPH + Ammonium  (cytosol)
   Genes: BACSA_RS12960

15. 5-Formethyltetrahydrofolate Cyclo-Ligase (FTHFCL), EC 6.3.3.2
   5-formyltetrahydrofolate(2-) + ATP => ADP + 5,10-Methenyltetrahydrofolate + phosphate  (cytosol)
   Genes: BACSA_RS00500

16. Methylenetetrahydrofolate Dehydrogenase (NADP) (MTHFD), EC 1.5.1.5
   5,10-Methylenetetrahydrofolate + NADP+ <=> 5,10-Methenyltetrahydrofolate + NADPH  (cytosol)
   Genes: BACSA_RS05030 and BACSA_RS05030

17. methylenetetrahydrofolate reductase NADPH2 (METFR), EC 1.5.1.20
   5-Methyltetrahydrofolate + NADP+ <=> 2 H+ + 5,10-Methylenetetrahydrofolate + NADPH  (cytosol)
   Genes: BACSA_RS06915

18. GTP 7, 8-8, 9-Dihydrolase (r0120), EC 3.5.4.16
   GTP + H2O => Formamidopyrimidine nucleoside triphosphate  (cytosol)
   Genes: BACSA_RS12510

19. Formamidopyrimidine Nucleoside Triphosphate 7, 8-8, 9-Dihydrolase (r0775), EC 3.5.4.16
   Formamidopyrimidine nucleoside triphosphate + H2O => 2,5-Diaminopyrimidine nucleoside triphosphate + Formate + H+  (cytosol)
   Genes: BACSA_RS12510

20. GTP 7, 8-8, 9-Dihydrolase (r0777), EC 3.5.4.16
   2,5-Diaminopyrimidine nucleoside triphosphate => 2,5-Diamino-6-(5-triphosphoryl-3,4-trihydroxy-2-oxopentyl)- amino-4-oxopyrimidine  (cytosol)
   Genes: BACSA_RS12510

21. 2-Amino-4-Hydroxy-6- (Erythro-1, 2, 3-Trihydroxypropyl) Dihydropteridine Triphosphate 7, 8-8, 9-Dihydrolase (r0708), EC 3.5.4.16
   7,8-dihydroneopterin 3-triphosphate(4-) + H2O => 2,5-Diamino-6-(5-triphosphoryl-3,4-trihydroxy-2-oxopentyl)- amino-4-oxopyrimidine  (cytosol)
   Genes: BACSA_RS12510